Pathway: Folate transport and metabolism - Fomitiporia mediterranea
KEGG pathway fme04981
Organism: Fomitiporia mediterranea (Eukaryotes > Fungi > Basidiomycetes > Agaricomycetes)
Projected from a reference pathway through KEGG orthologs, so not all of it need apply to this organism.
Class: Organismal Systems > Digestive system

Genes:
FOMMEDRAFT_115082: 5-formyltetrahydrofolate cyclo-ligase [K01934; EC 6.3.3.2]
FOMMEDRAFT_127750: FTHFS-domain-containing protein [K00288; EC 1.5.1.5, 3.5.4.9, 6.3.4.3]
FOMMEDRAFT_100481: methylenetetrahydrofolate reduct [K25004; EC 1.5.1.53]
FOMMEDRAFT_88181: MTHFR-domain-containing protein [K25004; EC 1.5.1.53]
FOMMEDRAFT_113462: hypothetical protein [K05681]
FOMMEDRAFT_131681: hypothetical protein [K05681]
FOMMEDRAFT_18416: hypothetical protein [K05681]
FOMMEDRAFT_111185: tetrahydrofolylpolyglutamate synthase [K01930; EC 6.3.2.17]
FOMMEDRAFT_140179: hypothetical protein [K00287; EC 1.5.1.3]
FOMMEDRAFT_152857: glycine hydroxymethyltransferase [K00600; EC 2.1.2.1]
FOMMEDRAFT_124123: thymidylate synthase [K00560; EC 2.1.1.45]
FOMMEDRAFT_155850: Homocysteine S-methyltransferase [K00547; EC 2.1.1.10]
